Organism: Fusarium kuroshium. Proteins placed by automatic annotation (unreviewed entries).

Sub-pathway: lanosterol from farnesyl diphosphate
Step 1 of 3: squalene synthase (EC 2.5.1.21). Genes: CDV36_015404 (A0A3M2RAJ9)
  2 (2E,6E)-farnesyl diphosphate + NADH + H(+) = squalene + 2 diphosphate + NAD(+) [RHEA:32299]
  2 (2E,6E)-farnesyl diphosphate + NADPH + H(+) = squalene + 2 diphosphate + NADP(+) [RHEA:32295]
Step 2 of 3: squalene monooxygenase (EC 1.14.14.17). Genes: CDV36_013048 (A0A3M2RPU6)
  squalene + reduced [NADPH--hemoprotein reductase] + O2 = (S)-2,3-epoxysqualene + oxidized [NADPH--hemoprotein reductase] + H2O + H(+) [RHEA:25282]

Pathway: lanosterol biosynthesis (terpene metabolism) in Fusarium kuroshium.
